Organism: Zoysia pacifica
Source: PlantRegMap (part 3 of 8)
Method: promoter motif matches that lie in conserved elements or pass the FunTFBS conservation filter

Targets with a motif in a conserved element, continued:
Zpz_sc00069.1.g00640.1.sm.mk, Zpz_sc00069.1.g00670.1.am.mkhc, Zpz_sc00071.1.g00220.1.sm.mkhc, Zpz_sc00071.1.g00270.1.am.mk, Zpz_sc00072.1.g00220.1.sm.mkhc, Zpz_sc00072.1.g00250.1.sm.mkhc, Zpz_sc00072.1.g00270.1.am.mkhc, Zpz_sc00072.1.g00330.1.sm.mk, Zpz_sc00073.1.g00010.1.am.mk, Zpz_sc00074.1.g00060.1.sm.mk, Zpz_sc00074.1.g00400.1.sm.mkhc, Zpz_sc00074.1.g00540.1.am.mkhc, Zpz_sc00074.1.g00630.1.sm.mkhc, Zpz_sc00074.1.g00690.1.sm.mk, Zpz_sc00074.1.g00700.1.am.mk, Zpz_sc00075.1.g00240.1.sm.mkhc, Zpz_sc00077.1.g00070.1.am.mk, Zpz_sc00077.1.g00120.1.sm.mkhc, Zpz_sc00077.1.g00270.1.sm.mkhc, Zpz_sc00077.1.g00290.1.sm.mkhc, Zpz_sc00077.1.g00390.1.am.mkhc, Zpz_sc00077.1.g00520.1.am.mkhc, Zpz_sc00077.1.g00740.1.sm.mk, Zpz_sc00077.1.g00810.1.am.mk, Zpz_sc00077.1.g00850.1.sm.mkhc,
Zpz_sc00077.1.g00860.1.am.mk, Zpz_sc00078.1.g00010.1.sm.mkhc, Zpz_sc00079.1.g00060.1.sm.mkhc, Zpz_sc00079.1.g00150.1.am.mk, Zpz_sc00079.1.g00160.1.sm.mkhc, Zpz_sc00079.1.g00400.1.am.mk, Zpz_sc00079.1.g00480.1.sm.mkhc, Zpz_sc00079.1.g00610.1.sm.mk, Zpz_sc00079.1.g00650.1.am.mk, Zpz_sc00080.1.g00190.1.sm.mk, Zpz_sc00080.1.g00210.1.sm.mkhc, Zpz_sc00080.1.g00220.1.am.mkhc, Zpz_sc00080.1.g00230.1.am.mk, Zpz_sc00081.1.g00150.1.sm.mk, Zpz_sc00083.1.g00250.1.sm.mkhc, Zpz_sc00083.1.g00260.1.sm.mk, Zpz_sc00083.1.g00410.1.am.mk, Zpz_sc00083.1.g00420.1.sm.mkhc, Zpz_sc00084.1.g00030.1.sm.mk, Zpz_sc00084.1.g00060.1.sm.mkhc, Zpz_sc00084.1.g00070.1.sm.mk, Zpz_sc00084.1.g00080.1.sm.mk, Zpz_sc00084.1.g00170.1.sm.mkhc, Zpz_sc00084.1.g00210.1.sm.mk, Zpz_sc00084.1.g00230.1.sm.mkhc,
Zpz_sc00084.1.g00330.1.sm.mk, Zpz_sc00084.1.g00450.1.sm.mkhc, Zpz_sc00084.1.g00510.1.sm.mkhc, Zpz_sc00084.1.g00610.1.es.mkhc, Zpz_sc00084.1.g00660.1.am.mkhc, Zpz_sc00086.1.g00070.1.sm.mk, Zpz_sc00086.1.g00080.1.sm.mk, Zpz_sc00086.1.g00180.1.am.mk, Zpz_sc00086.1.g00300.1.sm.mk, Zpz_sc00086.1.g00390.1.sm.mk, Zpz_sc00086.1.g00540.1.sm.mkhc, Zpz_sc00086.1.g00700.1.sm.mkhc, Zpz_sc00086.1.g00750.1.am.mk, Zpz_sc00087.1.g00090.1.sm.mk, Zpz_sc00087.1.g00230.1.sm.mk, Zpz_sc00088.1.g00020.1.sm.mk, Zpz_sc00088.1.g00030.1.sm.mkhc, Zpz_sc00088.1.g00210.1.am.mkhc, Zpz_sc00088.1.g00230.1.sm.mkhc, Zpz_sc00088.1.g00340.1.sm.mkhc, Zpz_sc00088.1.g00350.1.am.mk, Zpz_sc00088.1.g00380.1.am.mk, Zpz_sc00088.1.g00390.1.am.mkhc, Zpz_sc00088.1.g00510.1.am.mk, Zpz_sc00088.1.g00520.1.am.mk,
Zpz_sc00088.1.g00580.1.am.mk, Zpz_sc00088.1.g00660.1.sm.mkhc, Zpz_sc00088.1.g00830.1.sm.mk, Zpz_sc00089.1.g00070.1.es.mkhc, Zpz_sc00089.1.g00080.1.sm.mkhc, Zpz_sc00089.1.g00090.1.am.mkhc, Zpz_sc00089.1.g00160.1.sm.mk, Zpz_sc00090.1.g00120.1.sm.mkhc, Zpz_sc00090.1.g00190.1.am.mk, Zpz_sc00090.1.g00200.1.am.mk, Zpz_sc00090.1.g00380.1.sm.mkhc, Zpz_sc00090.1.g00410.1.am.mkhc, Zpz_sc00090.1.g00420.1.am.mk, Zpz_sc00090.1.g00450.1.sm.mk, Zpz_sc00090.1.g00460.1.sm.mkhc, Zpz_sc00090.1.g00530.1.am.mk, Zpz_sc00090.1.g00580.1.am.mk, Zpz_sc00090.1.g00630.1.am.mk, Zpz_sc00090.1.g00660.1.am.mk, Zpz_sc00090.1.g00680.1.am.mk, Zpz_sc00090.1.g00690.1.am.mk, Zpz_sc00091.1.g00080.1.sm.mk, Zpz_sc00091.1.g00110.1.sm.mkhc, Zpz_sc00091.1.g00220.1.am.mk, Zpz_sc00091.1.g00380.1.am.mk,
Zpz_sc00091.1.g00390.1.sm.mk, Zpz_sc00091.1.g00460.1.sm.mkhc, Zpz_sc00091.1.g00660.1.sm.mk, Zpz_sc00092.1.g00030.1.am.mk, Zpz_sc00092.1.g00210.1.sm.mkhc, Zpz_sc00092.1.g00260.1.sm.mkhc, Zpz_sc00092.1.g00470.1.am.mkhc, Zpz_sc00093.1.g00050.1.sm.mk, Zpz_sc00094.1.g00270.1.am.mk, Zpz_sc00095.1.g00220.1.am.mk, Zpz_sc00095.1.g00270.1.am.mkhc, Zpz_sc00095.1.g00370.1.sm.mk, Zpz_sc00095.1.g00440.1.sm.mkhc, Zpz_sc00095.1.g00480.1.am.mk, Zpz_sc00095.1.g00490.1.sm.mkhc, Zpz_sc00095.1.g00560.1.sm.mk, Zpz_sc00095.1.g00700.1.am.mk, Zpz_sc00095.1.g00710.1.sm.mk, Zpz_sc00095.1.g00730.1.sm.mkhc, Zpz_sc00095.1.g00740.1.am.mk, Zpz_sc00096.1.g00160.1.am.mk, Zpz_sc00096.1.g00180.1.sm.mk, Zpz_sc00096.1.g00190.1.sm.mk, Zpz_sc00096.1.g00200.1.sm.mkhc, Zpz_sc00096.1.g00250.1.sm.mkhc,
Zpz_sc00096.1.g00380.1.am.mk, Zpz_sc00096.1.g00390.1.am.mk, Zpz_sc00096.1.g00590.1.am.mkhc, Zpz_sc00096.1.g00610.1.sm.mkhc, Zpz_sc00097.1.g00010.1.sm.mk, Zpz_sc00097.1.g00060.1.sm.mk, Zpz_sc00097.1.g00070.1.am.mk, Zpz_sc00097.1.g00120.1.sm.mkhc, Zpz_sc00097.1.g00160.1.sm.mkhc, Zpz_sc00097.1.g00200.1.sm.mkhc, Zpz_sc00097.1.g00270.1.sm.mkhc, Zpz_sc00097.1.g00290.1.sm.mkhc, Zpz_sc00097.1.g00370.1.sm.mk, Zpz_sc00097.1.g00400.1.sm.mkhc, Zpz_sc00097.1.g00440.1.sm.mkhc, Zpz_sc00097.1.g00470.1.sm.mkhc, Zpz_sc00097.1.g00560.1.sm.mkhc, Zpz_sc00097.1.g00630.1.am.mk, Zpz_sc00097.1.g00650.1.sm.mkhc, Zpz_sc00097.1.g00790.1.am.mk, Zpz_sc00099.1.g00170.1.sm.mk, Zpz_sc00101.1.g00010.1.sm.mkhc, Zpz_sc00101.1.g00230.1.sm.mk, Zpz_sc00102.1.g00090.1.sm.mkhc, Zpz_sc00103.1.g00150.1.sm.mk,
Zpz_sc00103.1.g00160.1.sm.mkhc, Zpz_sc00103.1.g00170.1.am.mk, Zpz_sc00103.1.g00180.1.sm.mkhc, Zpz_sc00103.1.g00190.1.sm.mk, Zpz_sc00103.1.g00380.1.am.mk, Zpz_sc00103.1.g00400.1.am.mk, Zpz_sc00103.1.g00500.1.am.mk, Zpz_sc00103.1.g00620.1.sm.mkhc, Zpz_sc00103.1.g00630.1.sm.mkhc, Zpz_sc00103.1.g00650.1.am.mkhc, Zpz_sc00103.1.g00730.1.am.mk, Zpz_sc00104.1.g00100.1.sm.mkhc, Zpz_sc00104.1.g00180.1.sm.mkhc, Zpz_sc00104.1.g00200.1.sm.mkhc, Zpz_sc00104.1.g00290.1.sm.mkhc, Zpz_sc00104.1.g00370.1.sm.mkhc, Zpz_sc00104.1.g00510.1.sm.mk, Zpz_sc00104.1.g00530.1.sm.mkhc, Zpz_sc00104.1.g00590.1.sm.mkhc, Zpz_sc00104.1.g00630.1.am.mk, Zpz_sc00104.1.g00670.1.sm.mk, Zpz_sc00105.1.g00060.1.sm.mk, Zpz_sc00105.1.g00080.1.sm.mkhc, Zpz_sc00105.1.g00090.1.sm.mkhc, Zpz_sc00105.1.g00330.1.am.mk,
Zpz_sc00106.1.g00060.1.sm.mkhc, Zpz_sc00106.1.g00090.1.am.mk, Zpz_sc00107.1.g00200.1.am.mkhc, Zpz_sc00107.1.g00210.1.sm.mkhc, Zpz_sc00107.1.g00220.1.am.mkhc, Zpz_sc00107.1.g00300.1.sm.mkhc, Zpz_sc00107.1.g00470.1.sm.mkhc, Zpz_sc00107.1.g00510.1.sm.mk, Zpz_sc00108.1.g00080.1.sm.mkhc, Zpz_sc00108.1.g00280.1.es.mkhc, Zpz_sc00108.1.g00540.1.sm.mkhc, Zpz_sc00108.1.g00620.1.am.mk, Zpz_sc00109.1.g00010.1.sm.mkhc, Zpz_sc00109.1.g00150.1.sm.mk, Zpz_sc00109.1.g00220.1.am.mkhc, Zpz_sc00109.1.g00310.1.am.mk, Zpz_sc00109.1.g00330.1.sm.mk, Zpz_sc00109.1.g00410.1.am.mk, Zpz_sc00109.1.g00530.1.sm.mkhc, Zpz_sc00109.1.g00540.1.sm.mkhc, Zpz_sc00109.1.g00560.1.sm.mkhc, Zpz_sc00110.1.g00110.1.am.mkhc, Zpz_sc00110.1.g00150.1.am.mk, Zpz_sc00110.1.g00180.1.sm.mk, Zpz_sc00110.1.g00190.1.am.mk,
Zpz_sc00110.1.g00420.1.sm.mkhc, Zpz_sc00110.1.g00500.1.sm.mkhc, Zpz_sc00110.1.g00550.1.sm.mkhc, Zpz_sc00110.1.g00610.1.am.mkhc, Zpz_sc00110.1.g00660.1.sm.mk, Zpz_sc00111.1.g00110.1.sm.mkhc, Zpz_sc00111.1.g00120.1.am.mk, Zpz_sc00111.1.g00230.1.am.mk, Zpz_sc00111.1.g00290.1.sm.mk, Zpz_sc00111.1.g00310.1.sm.mk, Zpz_sc00111.1.g00390.1.sm.mkhc, Zpz_sc00111.1.g00440.1.sm.mkhc, Zpz_sc00111.1.g00460.1.am.mk, Zpz_sc00111.1.g00610.1.am.mkhc, Zpz_sc00112.1.g00080.1.am.mk, Zpz_sc00113.1.g00180.1.am.mkhc, Zpz_sc00113.1.g00320.1.am.mk, Zpz_sc00113.1.g00330.1.am.mk, Zpz_sc00113.1.g00340.1.am.mk, Zpz_sc00113.1.g00390.1.am.mk, Zpz_sc00113.1.g00460.1.am.mk, Zpz_sc00113.1.g00510.1.sm.mkhc, Zpz_sc00113.1.g00520.1.am.mk, Zpz_sc00113.1.g00580.1.sm.mk, Zpz_sc00113.1.g00590.1.am.mkhc,
Zpz_sc00113.1.g00630.1.sm.mkhc, Zpz_sc00113.1.g00660.1.sm.mkhc, Zpz_sc00113.1.g00670.1.sm.mkhc, Zpz_sc00114.1.g00040.1.sm.mk, Zpz_sc00115.1.g00050.1.sm.mk, Zpz_sc00115.1.g00070.1.sm.mk, Zpz_sc00115.1.g00130.1.sm.mkhc, Zpz_sc00115.1.g00180.1.am.mk, Zpz_sc00115.1.g00230.1.am.mk, Zpz_sc00115.1.g00240.1.sm.mkhc, Zpz_sc00115.1.g00310.1.sm.mkhc, Zpz_sc00115.1.g00320.1.sm.mk, Zpz_sc00115.1.g00360.1.am.mk, Zpz_sc00115.1.g00370.1.am.mk, Zpz_sc00115.1.g00410.1.sm.mk, Zpz_sc00115.1.g00570.1.sm.mk, Zpz_sc00115.1.g00580.1.am.mk, Zpz_sc00117.1.g00060.1.am.mk, Zpz_sc00117.1.g00100.1.sm.mkhc, Zpz_sc00117.1.g00110.1.sm.mkhc, Zpz_sc00117.1.g00140.1.am.mk, Zpz_sc00117.1.g00190.1.am.mk, Zpz_sc00117.1.g00340.1.sm.mkhc, Zpz_sc00117.1.g00560.1.sm.mkhc, Zpz_sc00117.1.g00610.1.sm.mk,
Zpz_sc00119.1.g00040.1.sm.mk, Zpz_sc00119.1.g00050.1.am.mk, Zpz_sc00119.1.g00060.1.am.mk, Zpz_sc00119.1.g00250.1.sm.mkhc, Zpz_sc00119.1.g00260.1.sm.mk, Zpz_sc00119.1.g00300.1.sm.mkhc, Zpz_sc00119.1.g00310.1.sm.mkhc, Zpz_sc00120.1.g00020.1.am.mk, Zpz_sc00120.1.g00080.1.am.mk, Zpz_sc00120.1.g00190.1.sm.mk, Zpz_sc00120.1.g00370.1.am.mk, Zpz_sc00120.1.g00390.1.sm.mkhc, Zpz_sc00120.1.g00550.1.am.mkhc, Zpz_sc00120.1.g00560.1.sm.mkhc, Zpz_sc00120.1.g00700.1.sm.mkhc, Zpz_sc00121.1.g00020.1.sm.mkhc, Zpz_sc00121.1.g00050.1.sm.mk, Zpz_sc00121.1.g00120.1.sm.mk, Zpz_sc00121.1.g00130.1.am.mkhc, Zpz_sc00121.1.g00200.1.am.mk, Zpz_sc00121.1.g00220.1.sm.mkhc, Zpz_sc00121.1.g00260.1.sm.mk, Zpz_sc00121.1.g00270.1.am.mk, Zpz_sc00121.1.g00280.1.am.mk, Zpz_sc00121.1.g00330.1.am.mk,
Zpz_sc00121.1.g00340.1.sm.mk, Zpz_sc00121.1.g00400.1.sm.mkhc, Zpz_sc00121.1.g00410.1.sm.mkhc, Zpz_sc00121.1.g00430.1.sm.mkhc, Zpz_sc00121.1.g00480.1.am.mk, Zpz_sc00121.1.g00530.1.am.mkhc, Zpz_sc00121.1.g00540.1.am.mk, Zpz_sc00121.1.g00590.1.sm.mkhc, Zpz_sc00121.1.g00630.1.am.mkhc, Zpz_sc00121.1.g00680.1.sm.mkhc, Zpz_sc00122.1.g00110.1.sm.mkhc, Zpz_sc00123.1.g00150.1.am.mkhc, Zpz_sc00123.1.g00200.1.sm.mk, Zpz_sc00123.1.g00330.1.am.mkhc, Zpz_sc00124.1.g00030.1.sm.mkhc, Zpz_sc00124.1.g00160.1.sm.mkhc, Zpz_sc00124.1.g00170.1.sm.mk, Zpz_sc00124.1.g00180.1.sm.mk, Zpz_sc00124.1.g00190.1.sm.mk, Zpz_sc00124.1.g00250.1.sm.mkhc, Zpz_sc00124.1.g00300.1.am.mk, Zpz_sc00124.1.g00340.1.am.mk, Zpz_sc00124.1.g00440.1.sm.mk, Zpz_sc00124.1.g00590.1.sm.mkhc, Zpz_sc00124.1.g00650.1.sm.mkhc,
Zpz_sc00124.1.g00680.1.sm.mkhc, Zpz_sc00124.1.g00760.1.sm.mkhc, Zpz_sc00125.1.g00340.1.sm.mkhc, Zpz_sc00125.1.g00350.1.sm.mkhc, Zpz_sc00125.1.g00370.1.sm.mk, Zpz_sc00127.1.g00050.1.sm.mkhc, Zpz_sc00127.1.g00100.1.sm.mkhc, Zpz_sc00127.1.g00200.1.sm.mkhc, Zpz_sc00127.1.g00330.1.sm.mk, Zpz_sc00127.1.g00390.1.sm.mkhc, Zpz_sc00127.1.g00400.1.sm.mk, Zpz_sc00127.1.g00470.1.sm.mkhc, Zpz_sc00130.1.g00140.1.sm.mk, Zpz_sc00130.1.g00180.1.sm.mkhc, Zpz_sc00130.1.g00240.1.am.mk, Zpz_sc00130.1.g00250.1.sm.mkhc, Zpz_sc00130.1.g00290.1.sm.mk, Zpz_sc00130.1.g00630.1.am.mk, Zpz_sc00132.1.g00110.1.am.mk, Zpz_sc00132.1.g00160.1.sm.mk, Zpz_sc00132.1.g00340.1.sm.mkhc, Zpz_sc00132.1.g00380.1.es.mkhc, Zpz_sc00132.1.g00390.1.sm.mk, Zpz_sc00132.1.g00530.1.sm.mk, Zpz_sc00132.1.g00650.1.am.mk,
Zpz_sc00133.1.g00050.1.es.mkhc, Zpz_sc00134.1.g00310.1.sm.mkhc, Zpz_sc00134.1.g00550.1.sm.mkhc, Zpz_sc00134.1.g00600.1.sm.mk, Zpz_sc00134.1.g00610.1.sm.mkhc, Zpz_sc00134.1.g00660.1.am.mk, Zpz_sc00134.1.g00740.1.am.mk, Zpz_sc00135.1.g00030.1.am.mk, Zpz_sc00135.1.g00130.1.sm.mkhc, Zpz_sc00135.1.g00250.1.am.mk, Zpz_sc00135.1.g00300.1.am.mk, Zpz_sc00135.1.g00370.1.am.mk, Zpz_sc00137.1.g00040.1.sm.mkhc, Zpz_sc00137.1.g00050.1.sm.mk, Zpz_sc00137.1.g00400.1.sm.mkhc, Zpz_sc00137.1.g00410.1.am.mk, Zpz_sc00138.1.g00100.1.sm.mkhc, Zpz_sc00138.1.g00150.1.sm.mkhc, Zpz_sc00138.1.g00230.1.sm.mkhc, Zpz_sc00139.1.g00260.1.sm.mk, Zpz_sc00140.1.g00090.1.am.mk, Zpz_sc00140.1.g00140.1.sm.mkhc, Zpz_sc00140.1.g00370.1.sm.mk, Zpz_sc00140.1.g00380.1.am.mkhc, Zpz_sc00140.1.g00490.1.am.mkhc,
Zpz_sc00140.1.g00500.1.am.mk, Zpz_sc00140.1.g00600.1.am.mk, Zpz_sc00141.1.g00340.1.sm.mk, Zpz_sc00141.1.g00450.1.am.mk, Zpz_sc00142.1.g00050.1.am.mkhc, Zpz_sc00142.1.g00060.1.sm.mkhc, Zpz_sc00142.1.g00190.1.am.mk, Zpz_sc00142.1.g00280.1.sm.mkhc, Zpz_sc00142.1.g00490.1.am.mkhc, Zpz_sc00142.1.g00550.1.sm.mkhc, Zpz_sc00142.1.g00630.1.sm.mkhc, Zpz_sc00142.1.g00720.1.am.mk, Zpz_sc00143.1.g00140.1.sm.mkhc, Zpz_sc00143.1.g00190.1.sm.mk, Zpz_sc00143.1.g00290.1.sm.mkhc, Zpz_sc00143.1.g00540.1.sm.mkhc, Zpz_sc00143.1.g00570.1.sm.mkhc, Zpz_sc00144.1.g00160.1.sm.mkhc, Zpz_sc00144.1.g00250.1.sm.mkhc, Zpz_sc00145.1.g00050.1.am.mk, Zpz_sc00145.1.g00090.1.sm.mk, Zpz_sc00145.1.g00200.1.sm.mkhc, Zpz_sc00145.1.g00300.1.sm.mkhc, Zpz_sc00145.1.g00330.1.sm.mk, Zpz_sc00145.1.g00370.1.sm.mkhc,
Zpz_sc00145.1.g00390.1.am.mk, Zpz_sc00145.1.g00400.1.am.mk, Zpz_sc00145.1.g00560.1.sm.mkhc, Zpz_sc00146.1.g00050.1.am.mk, Zpz_sc00146.1.g00100.1.am.mk, Zpz_sc00146.1.g00250.1.am.mk, Zpz_sc00146.1.g00370.1.sm.mk, Zpz_sc00146.1.g00380.1.am.mk, Zpz_sc00146.1.g00510.1.am.mkhc, Zpz_sc00146.1.g00550.1.sm.mkhc, Zpz_sc00146.1.g00560.1.sm.mk, Zpz_sc00146.1.g00580.1.sm.mkhc, Zpz_sc00146.1.g00590.1.sm.mkhc, Zpz_sc00146.1.g00600.1.sm.mk, Zpz_sc00146.1.g00650.1.sm.mkhc, Zpz_sc00146.1.g00690.1.am.mk, Zpz_sc00148.1.g00120.1.sm.mkhc, Zpz_sc00148.1.g00130.1.sm.mk, Zpz_sc00148.1.g00230.1.am.mkhc, Zpz_sc00148.1.g00280.1.sm.mkhc, Zpz_sc00148.1.g00320.1.sm.mk, Zpz_sc00148.1.g00330.1.es.mkhc, Zpz_sc00148.1.g00380.1.sm.mkhc, Zpz_sc00148.1.g00390.1.sm.mkhc, Zpz_sc00148.1.g00400.1.am.mkhc,
Zpz_sc00148.1.g00410.1.am.mkhc, Zpz_sc00148.1.g00460.1.sm.mkhc, Zpz_sc00148.1.g00550.1.sm.mkhc, Zpz_sc00149.1.g00100.1.sm.mk, Zpz_sc00149.1.g00270.1.sm.mk, Zpz_sc00149.1.g00620.1.am.mk, Zpz_sc00150.1.g00110.1.am.mk, Zpz_sc00150.1.g00230.1.am.mk, Zpz_sc00150.1.g00240.1.sm.mk, Zpz_sc00150.1.g00260.1.am.mk, Zpz_sc00150.1.g00300.1.sm.mkhc, Zpz_sc00150.1.g00390.1.am.mk, Zpz_sc00150.1.g00450.1.sm.mkhc, Zpz_sc00151.1.g00030.1.am.mk, Zpz_sc00152.1.g00270.1.sm.mkhc, Zpz_sc00153.1.g00060.1.sm.mkhc, Zpz_sc00153.1.g00070.1.sm.mkhc, Zpz_sc00154.1.g00110.1.am.mk, Zpz_sc00154.1.g00210.1.sm.mkhc, Zpz_sc00154.1.g00250.1.sm.mk, Zpz_sc00155.1.g00030.1.am.mkhc, Zpz_sc00155.1.g00180.1.am.mk, Zpz_sc00155.1.g00190.1.sm.mk, Zpz_sc00155.1.g00200.1.am.mkhc, Zpz_sc00155.1.g00280.1.sm.mkhc,
Zpz_sc00155.1.g00330.1.am.mkhc, Zpz_sc00155.1.g00350.1.am.mk, Zpz_sc00155.1.g00360.1.am.mkhc, Zpz_sc00155.1.g00450.1.sm.mkhc, Zpz_sc00155.1.g00500.1.am.mk, Zpz_sc00156.1.g00220.1.sm.mk, Zpz_sc00157.1.g00070.1.sm.mk, Zpz_sc00157.1.g00280.1.sm.mkhc, Zpz_sc00157.1.g00290.1.am.mk, Zpz_sc00157.1.g00500.1.sm.mk, Zpz_sc00157.1.g00550.1.am.mk, Zpz_sc00157.1.g00560.1.sm.mkhc, Zpz_sc00158.1.g00010.1.sm.mk, Zpz_sc00158.1.g00090.1.am.mkhc, Zpz_sc00158.1.g00220.1.sm.mkhc, Zpz_sc00158.1.g00430.1.am.mkhc, Zpz_sc00158.1.g00530.1.sm.mkhc, Zpz_sc00158.1.g00570.1.am.mk, Zpz_sc00159.1.g00060.1.am.mk, Zpz_sc00159.1.g00070.1.am.mk, Zpz_sc00159.1.g00090.1.sm.mkhc, Zpz_sc00159.1.g00110.1.sm.mk, Zpz_sc00159.1.g00120.1.am.mk, Zpz_sc00160.1.g00340.1.sm.mkhc, Zpz_sc00160.1.g00390.1.sm.mkhc,
Zpz_sc00161.1.g00030.1.sm.mkhc, Zpz_sc00161.1.g00040.1.sm.mkhc, Zpz_sc00161.1.g00060.1.am.mk, Zpz_sc00161.1.g00070.1.sm.mk, Zpz_sc00161.1.g00140.1.am.mkhc, Zpz_sc00161.1.g00180.1.sm.mkhc, Zpz_sc00161.1.g00220.1.sm.mkhc, Zpz_sc00161.1.g00470.1.sm.mkhc, Zpz_sc00161.1.g00540.1.am.mk, Zpz_sc00161.1.g00640.1.sm.mk, Zpz_sc00163.1.g00140.1.am.mkhc, Zpz_sc00164.1.g00160.1.am.mk, Zpz_sc00164.1.g00170.1.sm.mk, Zpz_sc00164.1.g00240.1.am.mkhc, Zpz_sc00164.1.g00250.1.sm.mk, Zpz_sc00164.1.g00260.1.sm.mkhc, Zpz_sc00164.1.g00350.1.am.mk, Zpz_sc00164.1.g00410.1.sm.mk, Zpz_sc00164.1.g00420.1.am.mkhc, Zpz_sc00165.1.g00030.1.sm.mkhc, Zpz_sc00165.1.g00040.1.sm.mkhc, Zpz_sc00165.1.g00170.1.am.mk, Zpz_sc00165.1.g00190.1.sm.mkhc, Zpz_sc00165.1.g00210.1.sm.mkhc, Zpz_sc00165.1.g00380.1.sm.mkhc,
Zpz_sc00165.1.g00520.1.am.mk, Zpz_sc00165.1.g00530.1.sm.mk, Zpz_sc00165.1.g00610.1.am.mk, Zpz_sc00166.1.g00270.1.am.mk, Zpz_sc00167.1.g00080.1.sm.mkhc, Zpz_sc00167.1.g00130.1.am.mk, Zpz_sc00167.1.g00210.1.am.mk, Zpz_sc00168.1.g00170.1.am.mk, Zpz_sc00168.1.g00190.1.sm.mk, Zpz_sc00168.1.g00230.1.am.mk, Zpz_sc00168.1.g00280.1.sm.mk, Zpz_sc00168.1.g00300.1.sm.mkhc, Zpz_sc00168.1.g00360.1.sm.mk, Zpz_sc00168.1.g00580.1.am.mk, Zpz_sc00168.1.g00630.1.am.mk, Zpz_sc00168.1.g00690.1.sm.mkhc, Zpz_sc00168.1.g00700.1.sm.mkhc, Zpz_sc00169.1.g00020.1.am.mkhc, Zpz_sc00169.1.g00040.1.am.mk, Zpz_sc00169.1.g00060.1.sm.mk, Zpz_sc00169.1.g00110.1.sm.mkhc, Zpz_sc00169.1.g00180.1.am.mkhc, Zpz_sc00169.1.g00590.1.sm.mkhc, Zpz_sc00171.1.g00020.1.am.mk, Zpz_sc00171.1.g00040.1.am.mkhc,
Zpz_sc00171.1.g00140.1.sm.mkhc, Zpz_sc00171.1.g00150.1.sm.mkhc, Zpz_sc00171.1.g00180.1.am.mk, Zpz_sc00171.1.g00200.1.sm.mkhc, Zpz_sc00171.1.g00290.1.sm.mkhc, Zpz_sc00171.1.g00370.1.sm.mk, Zpz_sc00171.1.g00490.1.sm.mk, Zpz_sc00171.1.g00500.1.sm.mkhc, Zpz_sc00171.1.g00640.1.sm.mkhc, Zpz_sc00172.1.g00030.1.sm.mkhc, Zpz_sc00172.1.g00040.1.am.mk, Zpz_sc00172.1.g00140.1.am.mk, Zpz_sc00172.1.g00190.1.am.mk, Zpz_sc00172.1.g00230.1.sm.mkhc, Zpz_sc00172.1.g00320.1.sm.mkhc, Zpz_sc00174.1.g00040.1.sm.mkhc, Zpz_sc00174.1.g00120.1.am.mkhc, Zpz_sc00174.1.g00180.1.am.mk, Zpz_sc00174.1.g00270.1.am.mk, Zpz_sc00174.1.g00330.1.sm.mkhc, Zpz_sc00174.1.g00500.1.am.mkhc, Zpz_sc00174.1.g00550.1.sm.mk, Zpz_sc00174.1.g00620.1.sm.mkhc, Zpz_sc00175.1.g00030.1.sm.mkhc, Zpz_sc00175.1.g00160.1.am.mk,
Zpz_sc00175.1.g00170.1.am.mk, Zpz_sc00175.1.g00180.1.sm.mk, Zpz_sc00175.1.g00270.1.sm.mkhc, Zpz_sc00175.1.g00450.1.am.mk, Zpz_sc00175.1.g00480.1.am.mk, Zpz_sc00176.1.g00060.1.sm.mk, Zpz_sc00177.1.g00090.1.am.mk, Zpz_sc00180.1.g00060.1.sm.mkhc, Zpz_sc00180.1.g00470.1.sm.mk, Zpz_sc00180.1.g00510.1.sm.mkhc, Zpz_sc00180.1.g00520.1.sm.mk, Zpz_sc00181.1.g00150.1.sm.mkhc, Zpz_sc00181.1.g00180.1.sm.mk, Zpz_sc00181.1.g00270.1.sm.mkhc, Zpz_sc00181.1.g00340.1.am.mk, Zpz_sc00181.1.g00350.1.sm.mk, Zpz_sc00181.1.g00440.1.am.mk, Zpz_sc00181.1.g00450.1.sm.mk, Zpz_sc00181.1.g00480.1.sm.mkhc, Zpz_sc00182.1.g00030.1.sm.mkhc, Zpz_sc00183.1.g00180.1.sm.mkhc, Zpz_sc00185.1.g00120.1.sm.mkhc, Zpz_sc00186.1.g00220.1.am.mk, Zpz_sc00187.1.g00120.1.sm.mk, Zpz_sc00187.1.g00190.1.sm.mk,
Zpz_sc00187.1.g00350.1.sm.mk, Zpz_sc00187.1.g00470.1.am.mkhc, Zpz_sc00187.1.g00500.1.am.mk, Zpz_sc00187.1.g00600.1.sm.mk, Zpz_sc00187.1.g00610.1.am.mk, Zpz_sc00187.1.g00650.1.am.mk, Zpz_sc00187.1.g00690.1.sm.mk, Zpz_sc00188.1.g00280.1.sm.mk, Zpz_sc00188.1.g00410.1.sm.mk, Zpz_sc00188.1.g00510.1.sm.mkhc, Zpz_sc00188.1.g00580.1.sm.mkhc, Zpz_sc00188.1.g00600.1.am.mk, Zpz_sc00189.1.g00120.1.am.mk, Zpz_sc00189.1.g00130.1.sm.mk, Zpz_sc00189.1.g00250.1.am.mk, Zpz_sc00190.1.g00130.1.sm.mkhc, Zpz_sc00190.1.g00170.1.am.mkhc, Zpz_sc00190.1.g00280.1.sm.mkhc, Zpz_sc00192.1.g00010.1.am.mk, Zpz_sc00192.1.g00050.1.sm.mk, Zpz_sc00192.1.g00150.1.sm.mk, Zpz_sc00192.1.g00300.1.sm.mkhc, Zpz_sc00192.1.g00430.1.sm.mk, Zpz_sc00194.1.g00020.1.am.mk, Zpz_sc00194.1.g00100.1.sm.mkhc,
Zpz_sc00194.1.g00110.1.am.mk, Zpz_sc00194.1.g00120.1.sm.mk, Zpz_sc00194.1.g00130.1.sm.mkhc, Zpz_sc00194.1.g00170.1.sm.mkhc, Zpz_sc00194.1.g00240.1.am.mk, Zpz_sc00194.1.g00290.1.am.mk, Zpz_sc00194.1.g00460.1.am.mk, Zpz_sc00194.1.g00560.1.sm.mk, Zpz_sc00196.1.g00100.1.sm.mk, Zpz_sc00196.1.g00110.1.am.mk, Zpz_sc00196.1.g00130.1.sm.mk, Zpz_sc00196.1.g00210.1.sm.mk, Zpz_sc00196.1.g00250.1.sm.mk, Zpz_sc00196.1.g00280.1.sm.mk, Zpz_sc00196.1.g00330.1.am.mk, Zpz_sc00196.1.g00340.1.am.mk, Zpz_sc00196.1.g00500.1.sm.mkhc, Zpz_sc00197.1.g00090.1.am.mk, Zpz_sc00197.1.g00120.1.am.mk, Zpz_sc00197.1.g00130.1.sm.mkhc, Zpz_sc00197.1.g00160.1.sm.mkhc, Zpz_sc00197.1.g00200.1.sm.mk, Zpz_sc00197.1.g00300.1.sm.mkhc, Zpz_sc00197.1.g00370.1.sm.mk, Zpz_sc00197.1.g00490.1.am.mk,
Zpz_sc00199.1.g00110.1.am.mk, Zpz_sc00200.1.g00030.1.sm.mkhc, Zpz_sc00200.1.g00040.1.sm.mk, Zpz_sc00200.1.g00070.1.sm.mkhc, Zpz_sc00200.1.g00090.1.sm.mk, Zpz_sc00200.1.g00180.1.sm.mk, Zpz_sc00200.1.g00190.1.sm.mk, Zpz_sc00200.1.g00200.1.sm.mk, Zpz_sc00200.1.g00260.1.sm.mkhc, Zpz_sc00200.1.g00310.1.sm.mk, Zpz_sc00200.1.g00360.1.am.mk, Zpz_sc00200.1.g00380.1.sm.mkhc, Zpz_sc00200.1.g00390.1.am.mkhc, Zpz_sc00200.1.g00440.1.sm.mkhc, Zpz_sc00201.1.g00010.1.sm.mk, Zpz_sc00201.1.g00220.1.sm.mk, Zpz_sc00205.1.g00090.1.am.mk, Zpz_sc00206.1.g00030.1.sm.mkhc, Zpz_sc00206.1.g00130.1.am.mk, Zpz_sc00206.1.g00150.1.sm.mk, Zpz_sc00206.1.g00170.1.sm.mkhc, Zpz_sc00206.1.g00390.1.am.mk, Zpz_sc00206.1.g00420.1.sm.mkhc, Zpz_sc00206.1.g00460.1.sm.mk, Zpz_sc00206.1.g00470.1.sm.mkhc,
Zpz_sc00206.1.g00500.1.am.mk, Zpz_sc00206.1.g00530.1.am.mk, Zpz_sc00208.1.g00040.1.am.mk, Zpz_sc00208.1.g00280.1.sm.mkhc, Zpz_sc00208.1.g00410.1.sm.mk, Zpz_sc00209.1.g00030.1.am.mk, Zpz_sc00209.1.g00060.1.sm.mkhc, Zpz_sc00209.1.g00140.1.am.mkhc, Zpz_sc00209.1.g00190.1.am.mk, Zpz_sc00209.1.g00220.1.am.mkhc, Zpz_sc00209.1.g00230.1.am.mkhc, Zpz_sc00209.1.g00240.1.sm.mk, Zpz_sc00209.1.g00250.1.sm.mkhc, Zpz_sc00209.1.g00280.1.sm.mkhc, Zpz_sc00209.1.g00410.1.sm.mk, Zpz_sc00209.1.g00420.1.sm.mkhc, Zpz_sc00209.1.g00450.1.sm.mkhc, Zpz_sc00210.1.g00150.1.am.mk, Zpz_sc00210.1.g00190.1.sm.mkhc, Zpz_sc00210.1.g00350.1.sm.mk, Zpz_sc00210.1.g00480.1.es.mkhc, Zpz_sc00210.1.g00490.1.sm.mkhc, Zpz_sc00210.1.g00500.1.am.mk, Zpz_sc00210.1.g00510.1.sm.mk, Zpz_sc00211.1.g00150.1.sm.mkhc,
Zpz_sc00213.1.g00020.1.am.mk, Zpz_sc00213.1.g00100.1.sm.mkhc, Zpz_sc00213.1.g00290.1.sm.mk, Zpz_sc00214.1.g00060.1.sm.mkhc, Zpz_sc00214.1.g00150.1.sm.mkhc, Zpz_sc00215.1.g00130.1.sm.mk, Zpz_sc00216.1.g00100.1.sm.mkhc, Zpz_sc00217.1.g00040.1.sm.mkhc, Zpz_sc00217.1.g00300.1.sm.mk, Zpz_sc00219.1.g00060.1.am.mk, Zpz_sc00219.1.g00090.1.sm.mkhc, Zpz_sc00219.1.g00110.1.am.mk, Zpz_sc00219.1.g00140.1.am.mkhc, Zpz_sc00219.1.g00160.1.sm.mk, Zpz_sc00219.1.g00280.1.am.mk, Zpz_sc00219.1.g00290.1.sm.mk, Zpz_sc00220.1.g00020.1.am.mk, Zpz_sc00220.1.g00030.1.sm.mkhc, Zpz_sc00220.1.g00050.1.sm.mkhc, Zpz_sc00220.1.g00310.1.sm.mkhc, Zpz_sc00220.1.g00320.1.sm.mk, Zpz_sc00220.1.g00340.1.am.mk, Zpz_sc00220.1.g00350.1.sm.mkhc, Zpz_sc00221.1.g00050.1.sm.mk, Zpz_sc00221.1.g00080.1.sm.mkhc,
Zpz_sc00221.1.g00100.1.am.mkhc, Zpz_sc00221.1.g00270.1.sm.mkhc, Zpz_sc00222.1.g00050.1.sm.mkhc, Zpz_sc00222.1.g00060.1.sm.mk, Zpz_sc00222.1.g00090.1.am.mk, Zpz_sc00223.1.g00120.1.sm.mkhc, Zpz_sc00223.1.g00180.1.am.mk, Zpz_sc00223.1.g00190.1.am.mkhc, Zpz_sc00223.1.g00310.1.sm.mk, Zpz_sc00223.1.g00510.1.am.mk, Zpz_sc00224.1.g00200.1.sm.mkhc, Zpz_sc00225.1.g00140.1.sm.mk, Zpz_sc00226.1.g00010.1.am.mk, Zpz_sc00226.1.g00160.1.sm.mkhc, Zpz_sc00227.1.g00190.1.am.mk, Zpz_sc00227.1.g00270.1.am.mk, Zpz_sc00227.1.g00300.1.am.mk, Zpz_sc00227.1.g00420.1.sm.mk, Zpz_sc00227.1.g00440.1.am.mk, Zpz_sc00227.1.g00450.1.am.mk, Zpz_sc00228.1.g00110.1.sm.mkhc, Zpz_sc00228.1.g00150.1.sm.mk, Zpz_sc00228.1.g00170.1.am.mk, Zpz_sc00228.1.g00240.1.sm.mk, Zpz_sc00228.1.g00270.1.am.mk,
Zpz_sc00231.1.g00170.1.sm.mk, Zpz_sc00231.1.g00190.1.sm.mkhc, Zpz_sc00232.1.g00080.1.sm.mkhc, Zpz_sc00232.1.g00100.1.am.mk, Zpz_sc00232.1.g00140.1.sm.mk, Zpz_sc00232.1.g00300.1.sm.mk, Zpz_sc00232.1.g00360.1.sm.mkhc, Zpz_sc00232.1.g00400.1.am.mk, Zpz_sc00232.1.g00480.1.sm.mkhc, Zpz_sc00232.1.g00520.1.sm.mkhc, Zpz_sc00232.1.g00540.1.sm.mkhc, Zpz_sc00232.1.g00550.1.am.mk, Zpz_sc00234.1.g00140.1.sm.mkhc, Zpz_sc00234.1.g00150.1.sm.mkhc, Zpz_sc00234.1.g00200.1.sm.mkhc, Zpz_sc00234.1.g00210.1.am.mk, Zpz_sc00234.1.g00280.1.sm.mk, Zpz_sc00234.1.g00320.1.sm.mkhc, Zpz_sc00234.1.g00340.1.am.mk, Zpz_sc00234.1.g00360.1.sm.mkhc, Zpz_sc00234.1.g00450.1.sm.mk, Zpz_sc00234.1.g00470.1.sm.mkhc, Zpz_sc00234.1.g00490.1.sm.mkhc, Zpz_sc00234.1.g00510.1.es.mkhc, Zpz_sc00234.1.g00520.1.sm.mkhc,
Zpz_sc00235.1.g00160.1.am.mk, Zpz_sc00235.1.g00170.1.am.mk, Zpz_sc00235.1.g00180.1.am.mk, Zpz_sc00235.1.g00420.1.am.mk, Zpz_sc00235.1.g00430.1.sm.mk, Zpz_sc00235.1.g00440.1.sm.mkhc, Zpz_sc00235.1.g00540.1.am.mkhc, Zpz_sc00236.1.g00290.1.am.mk, Zpz_sc00236.1.g00300.1.sm.mk, Zpz_sc00236.1.g00360.1.sm.mk, Zpz_sc00236.1.g00370.1.am.mk, Zpz_sc00236.1.g00480.1.sm.mkhc, Zpz_sc00237.1.g00430.1.am.mk, Zpz_sc00237.1.g00440.1.sm.mk, Zpz_sc00237.1.g00590.1.sm.mkhc, Zpz_sc00237.1.g00600.1.am.mk, Zpz_sc00237.1.g00610.1.am.mk, Zpz_sc00238.1.g00060.1.sm.mkhc, Zpz_sc00238.1.g00100.1.sm.mk, Zpz_sc00238.1.g00130.1.sm.mk, Zpz_sc00238.1.g00140.1.sm.mkhc, Zpz_sc00238.1.g00260.1.am.mk, Zpz_sc00238.1.g00290.1.sm.mkhc, Zpz_sc00238.1.g00360.1.am.mkhc, Zpz_sc00238.1.g00370.1.sm.mkhc,
Zpz_sc00238.1.g00380.1.sm.mkhc, Zpz_sc00239.1.g00020.1.sm.mk, Zpz_sc00239.1.g00040.1.am.mk, Zpz_sc00239.1.g00110.1.am.mk, Zpz_sc00239.1.g00190.1.sm.mkhc, Zpz_sc00239.1.g00200.1.sm.mkhc, Zpz_sc00239.1.g00310.1.sm.mk, Zpz_sc00239.1.g00370.1.am.mk, Zpz_sc00239.1.g00420.1.am.mk, Zpz_sc00240.1.g00060.1.sm.mk, Zpz_sc00240.1.g00080.1.sm.mk, Zpz_sc00240.1.g00090.1.sm.mkhc, Zpz_sc00241.1.g00080.1.am.mk, Zpz_sc00241.1.g00150.1.am.mk, Zpz_sc00241.1.g00190.1.am.mk, Zpz_sc00241.1.g00400.1.sm.mkhc, Zpz_sc00242.1.g00020.1.sm.mk, Zpz_sc00242.1.g00140.1.am.mk, Zpz_sc00242.1.g00180.1.am.mk, Zpz_sc00242.1.g00200.1.sm.mkhc, Zpz_sc00242.1.g00300.1.sm.mk, Zpz_sc00242.1.g00380.1.sm.mkhc, Zpz_sc00242.1.g00390.1.sm.mkhc, Zpz_sc00242.1.g00460.1.sm.mk, Zpz_sc00242.1.g00470.1.am.mk,
Zpz_sc00243.1.g00170.1.am.mkhc, Zpz_sc00243.1.g00180.1.sm.mk, Zpz_sc00243.1.g00330.1.sm.mkhc, Zpz_sc00243.1.g00370.1.sm.mk, Zpz_sc00243.1.g00380.1.am.mk, Zpz_sc00243.1.g00400.1.am.mk, Zpz_sc00244.1.g00070.1.sm.mk, Zpz_sc00244.1.g00080.1.am.mk, Zpz_sc00244.1.g00140.1.am.mk, Zpz_sc00244.1.g00150.1.am.mk, Zpz_sc00244.1.g00160.1.sm.mkhc, Zpz_sc00244.1.g00200.1.am.mk, Zpz_sc00244.1.g00220.1.am.mk, Zpz_sc00244.1.g00240.1.sm.mkhc, Zpz_sc00244.1.g00250.1.sm.mk, Zpz_sc00244.1.g00260.1.am.mk, Zpz_sc00244.1.g00280.1.sm.mk, Zpz_sc00244.1.g00400.1.sm.mk, Zpz_sc00245.1.g00040.1.sm.mkhc, Zpz_sc00245.1.g00050.1.sm.mk, Zpz_sc00245.1.g00110.1.sm.mkhc, Zpz_sc00245.1.g00190.1.sm.mkhc, Zpz_sc00245.1.g00320.1.sm.mkhc, Zpz_sc00246.1.g00240.1.am.mk, Zpz_sc00246.1.g00250.1.am.mk,
Zpz_sc00246.1.g00310.1.am.mk, Zpz_sc00246.1.g00390.1.sm.mkhc, Zpz_sc00246.1.g00530.1.am.mk, Zpz_sc00249.1.g00130.1.am.mkhc, Zpz_sc00249.1.g00140.1.am.mk, Zpz_sc00251.1.g00030.1.sm.mkhc, Zpz_sc00251.1.g00110.1.am.mkhc, Zpz_sc00251.1.g00240.1.sm.mkhc, Zpz_sc00251.1.g00250.1.am.mkhc, Zpz_sc00251.1.g00310.1.am.mk, Zpz_sc00252.1.g00160.1.sm.mkhc, Zpz_sc00253.1.g00220.1.am.mk, Zpz_sc00253.1.g00260.1.am.mk, Zpz_sc00253.1.g00270.1.sm.mkhc, Zpz_sc00253.1.g00370.1.am.mk, Zpz_sc00253.1.g00470.1.am.mk, Zpz_sc00254.1.g00170.1.sm.mkhc, Zpz_sc00257.1.g00030.1.sm.mk, Zpz_sc00257.1.g00060.1.sm.mk, Zpz_sc00257.1.g00150.1.sm.mkhc, Zpz_sc00257.1.g00350.1.sm.mkhc, Zpz_sc00257.1.g00450.1.am.mkhc, Zpz_sc00257.1.g00470.1.am.mk, Zpz_sc00258.1.g00050.1.sm.mkhc, Zpz_sc00258.1.g00090.1.sm.mkhc,
Zpz_sc00258.1.g00160.1.sm.mkhc, Zpz_sc00258.1.g00170.1.sm.mkhc, Zpz_sc00258.1.g00230.1.sm.mkhc, Zpz_sc00258.1.g00290.1.am.mk, Zpz_sc00258.1.g00400.1.am.mk, Zpz_sc00258.1.g00410.1.am.mk, Zpz_sc00258.1.g00450.1.sm.mkhc, Zpz_sc00258.1.g00460.1.sm.mk, Zpz_sc00258.1.g00500.1.sm.mkhc, Zpz_sc00259.1.g00010.1.am.mk, Zpz_sc00259.1.g00070.1.am.mk, Zpz_sc00259.1.g00080.1.sm.mk, Zpz_sc00259.1.g00100.1.sm.mkhc, Zpz_sc00259.1.g00120.1.sm.mkhc, Zpz_sc00259.1.g00240.1.sm.mk, Zpz_sc00259.1.g00250.1.sm.mkhc, Zpz_sc00259.1.g00290.1.am.mk, Zpz_sc00260.1.g00060.1.am.mk, Zpz_sc00260.1.g00110.1.sm.mkhc, Zpz_sc00261.1.g00020.1.am.mk, Zpz_sc00261.1.g00060.1.am.mk, Zpz_sc00261.1.g00330.1.sm.mk, Zpz_sc00261.1.g00390.1.sm.mkhc, Zpz_sc00261.1.g00510.1.am.mk, Zpz_sc00261.1.g00550.1.sm.mk,
Zpz_sc00263.1.g00040.1.sm.mkhc, Zpz_sc00263.1.g00050.1.am.mk, Zpz_sc00263.1.g00220.1.am.mkhc, Zpz_sc00263.1.g00230.1.sm.mkhc, Zpz_sc00263.1.g00320.1.am.mkhc, Zpz_sc00264.1.g00080.1.am.mk, Zpz_sc00264.1.g00260.1.sm.mkhc, Zpz_sc00265.1.g00040.1.sm.mkhc, Zpz_sc00266.1.g00110.1.am.mk, Zpz_sc00266.1.g00220.1.am.mk, Zpz_sc00266.1.g00270.1.am.mk, Zpz_sc00266.1.g00340.1.sm.mkhc, Zpz_sc00266.1.g00370.1.am.mkhc, Zpz_sc00266.1.g00380.1.sm.mkhc, Zpz_sc00268.1.g00090.1.am.mk, Zpz_sc00268.1.g00200.1.sm.mk, Zpz_sc00268.1.g00270.1.sm.mkhc, Zpz_sc00268.1.g00430.1.sm.mkhc, Zpz_sc00269.1.g00130.1.sm.mk, Zpz_sc00269.1.g00270.1.sm.mkhc, Zpz_sc00269.1.g00280.1.am.mkhc, Zpz_sc00269.1.g00310.1.am.mk, Zpz_sc00269.1.g00360.1.am.mk, Zpz_sc00270.1.g00010.1.sm.mkhc, Zpz_sc00271.1.g00170.1.sm.mkhc,
Zpz_sc00273.1.g00040.1.sm.mkhc, Zpz_sc00273.1.g00140.1.am.mk, Zpz_sc00274.1.g00010.1.am.mk, Zpz_sc00274.1.g00020.1.am.mk, Zpz_sc00274.1.g00080.1.sm.mkhc, Zpz_sc00274.1.g00090.1.am.mk, Zpz_sc00274.1.g00110.1.am.mkhc, Zpz_sc00274.1.g00260.1.am.mkhc, Zpz_sc00274.1.g00270.1.am.mk, Zpz_sc00274.1.g00290.1.sm.mk, Zpz_sc00275.1.g00060.1.sm.mkhc, Zpz_sc00275.1.g00110.1.sm.mkhc, Zpz_sc00275.1.g00130.1.am.mk, Zpz_sc00275.1.g00290.1.sm.mk, Zpz_sc00275.1.g00300.1.sm.mkhc, Zpz_sc00275.1.g00310.1.am.mk, Zpz_sc00275.1.g00450.1.sm.mkhc, Zpz_sc00276.1.g00120.1.am.mkhc, Zpz_sc00276.1.g00140.1.am.mk, Zpz_sc00276.1.g00150.1.am.mkhc, Zpz_sc00276.1.g00210.1.am.mk, Zpz_sc00276.1.g00280.1.am.mk, Zpz_sc00276.1.g00290.1.am.mk, Zpz_sc00277.1.g00080.1.am.mk, Zpz_sc00277.1.g00090.1.sm.mkhc,
Zpz_sc00277.1.g00100.1.sm.mkhc, Zpz_sc00277.1.g00140.1.am.mkhc, Zpz_sc00277.1.g00390.1.sm.mkhc, Zpz_sc00277.1.g00420.1.sm.mk, Zpz_sc00277.1.g00430.1.sm.mkhc, Zpz_sc00278.1.g00110.1.am.mk, Zpz_sc00278.1.g00160.1.am.mk, Zpz_sc00278.1.g00190.1.am.mkhc, Zpz_sc00278.1.g00200.1.sm.mkhc, Zpz_sc00278.1.g00440.1.am.mkhc, Zpz_sc00279.1.g00020.1.sm.mk, Zpz_sc00279.1.g00110.1.sm.mkhc, Zpz_sc00279.1.g00170.1.sm.mk, Zpz_sc00279.1.g00180.1.sm.mk, Zpz_sc00279.1.g00220.1.sm.mkhc, Zpz_sc00279.1.g00280.1.sm.mkhc, Zpz_sc00279.1.g00590.1.sm.mk, Zpz_sc00280.1.g00040.1.am.mk, Zpz_sc00281.1.g00020.1.am.mkhc, Zpz_sc00281.1.g00060.1.am.mk, Zpz_sc00281.1.g00100.1.sm.mk, Zpz_sc00281.1.g00120.1.sm.mk, Zpz_sc00281.1.g00140.1.am.mk, Zpz_sc00281.1.g00190.1.am.mk, Zpz_sc00281.1.g00240.1.am.mk,
Zpz_sc00281.1.g00250.1.am.mk, Zpz_sc00281.1.g00510.1.am.mk, Zpz_sc00281.1.g00570.1.sm.mkhc, Zpz_sc00282.1.g00090.1.am.mkhc, Zpz_sc00282.1.g00220.1.sm.mkhc, Zpz_sc00282.1.g00250.1.am.mk, Zpz_sc00282.1.g00270.1.am.mk, Zpz_sc00282.1.g00290.1.sm.mk, Zpz_sc00282.1.g00300.1.sm.mkhc, Zpz_sc00282.1.g00400.1.sm.mkhc, Zpz_sc00282.1.g00530.1.am.mk, Zpz_sc00283.1.g00160.1.sm.mk, Zpz_sc00284.1.g00050.1.sm.mk, Zpz_sc00284.1.g00250.1.sm.mkhc, Zpz_sc00285.1.g00130.1.sm.mk, Zpz_sc00285.1.g00140.1.am.mk, Zpz_sc00286.1.g00210.1.sm.mk, Zpz_sc00286.1.g00220.1.sm.mk, Zpz_sc00286.1.g00240.1.sm.mkhc, Zpz_sc00286.1.g00280.1.am.mk, Zpz_sc00286.1.g00350.1.sm.mk, Zpz_sc00286.1.g00460.1.sm.mkhc, Zpz_sc00286.1.g00500.1.sm.mkhc, Zpz_sc00287.1.g00200.1.sm.mkhc, Zpz_sc00288.1.g00040.1.am.mkhc

Regulon: Zpz_sc00658.1.g00160.1.am.mk targets
